A KEGG organism pathway
Organism: Pengzhenrongella phosphoraccumulans (Prokaryotes > Bacteria > Actinomycetota > Pengzhenrongella)
Projected from a reference pathway through KEGG orthologs, so not all of it need apply to this organism.

## Reactions
Lactoyl-CoA => (S)-Lactate. Lactoyl-CoA + Acetate <=> (S)-Lactate + Acetyl-CoA (R05508, EC 2.8.3.1). Catalysed by propionate CoA-transferase: VTA80_04320, VTA80_04340.
3-Vinylcatechol => 2-Hydroxy-6-oxoocta-2,4,7-trienoate. 3-Vinylcatechol + Oxygen <=> 2-Hydroxy-6-oxoocta-2,4,7-trienoate (R05404, EC 1.13.11.2). Catalysed by catechol 2,3-dioxygenase: VTA80_03690.

Name of this pathway: Styrene degradation - Pengzhenrongella phosphoraccumulans
KEGG pathway pphp00643
Class: Metabolism > Xenobiotics biodegradation and metabolism
